Organism: Vaccinium macrocarpon
Source: MapMan bin assignment (PLAZA 5.0)

Component COG1 (1):
vmacro09152

Component COG2 (1):
vmacro19212

Component COG3 (1):
vmacro03339

Component COG4 (2):
vmacro23330, vmacro13188

Component COG5 (1):
vmacro00998

Component COG6 (1):
vmacro00085

Component COG7 (1):
vmacro06799

Component COG8 (1):
vmacro07770

MapMan bin: Vesicle trafficking > Golgi-ER retrograde trafficking > vesicle tethering > COG tethering complex
Identifier: 22.2.3.1
Parent bin: Vesicle trafficking > Golgi-ER retrograde trafficking > vesicle tethering
Child terms with annotated genes: Vesicle trafficking > Golgi-ER retrograde trafficking > vesicle tethering > COG tethering complex > component COG1 (1); Vesicle trafficking > Golgi-ER retrograde trafficking > vesicle tethering > COG tethering complex > component COG2 (1); Vesicle trafficking > Golgi-ER retrograde trafficking > vesicle tethering > COG tethering complex > component COG3 (1); Vesicle trafficking > Golgi-ER retrograde trafficking > vesicle tethering > COG tethering complex > component COG4 (2); Vesicle trafficking > Golgi-ER retrograde trafficking > vesicle tethering > COG tethering complex > component COG5 (1); Vesicle trafficking > Golgi-ER retrograde trafficking > vesicle tethering > COG tethering complex > component COG6 (1); Vesicle trafficking > Golgi-ER retrograde trafficking > vesicle tethering > COG tethering complex > component COG7 (1); Vesicle trafficking > Golgi-ER retrograde trafficking > vesicle tethering > COG tethering complex > component COG8 (1)
